# factor VII deficiency

Organism: Mus musculus
Source: Rat Genome Database disease ontology annotations
Evidence codes: ISO sequence orthology

A blood coagulation disease that is characterized by easy bleeding, has symptom epistaxis, bleeding of the gums, menorrhagia, and occasionally hemarthrosis, and has material basis in autosomal recessive inheritance of mutation in the F7 gene, which encodes coagulation factor VII, an important factor in the clotting cascade.

Genes annotated directly (2):
- F8 (coagulation factor VIII): ISO from ClinVar PMID:25741868
- F7 (coagulation factor VII): ISO from OMIM; ISO from ClinVar PMID:10739380; ISO PMID:1634227; 2 more

Identifier: DOID:2215
Synonyms: F7 deficiency; factor VII deficiencies; hypoproconvertinemia; stable deficiency
Parent terms: is a autosomal recessive disease; is a hemorrhagic disease; is a Inherited Blood Coagulation Disease; is a Coagulation Protein Disorders
